One carbon pool by folate - Bombus affinis (rusty patched bumble bee)
KEGG pathway baff00670
Organism: Bombus affinis (rusty patched bumble bee) (Eukaryotes > Animals > Insects > Hymenoptera)
Projected from a reference pathway through KEGG orthologs, so not all of it need apply to this organism.
Class: Metabolism > Metabolism of cofactors and vitamins

C1-unit interconversion, eukaryotes (module M00141, complete in this genome)
1. Tetrahydrofolate <=> 5,10-Methylenetetrahydrofolate. 5,10-Methylenetetrahydrofolate + Glycine + H2O <=> Tetrahydrofolate + L-Serine (R00945, EC 2.1.2.1). Catalysed by glycine hydroxymethyltransferase: Shmt (126917462).
2. 5,10-Methylenetetrahydrofolate <=> 5,10-Methenyltetrahydrofolate. 5,10-Methylenetetrahydrofolate + NADP+ <=> 5,10-Methenyltetrahydrofolate + NADPH (R01220, EC 1.5.1.5). Catalysed by methylenetetrahydrofolate dehydrogenase (NADP+) / methenyltetrahydrofolate cyclohydrolase / formyltetrahydrofolate synthetase: pug (126921662). Alternatively: 5,10-Methylenetetrahydrofolate + NAD+ <=> 5,10-Methenyltetrahydrofolate + NADH (R01218, EC 1.5.1.15). Catalysed by methylenetetrahydrofolate dehydrogenase(NAD+) / 5,10-methenyltetrahydrofolate cyclohydrolase: Nmdmc (126918057).
3. 5,10-Methenyltetrahydrofolate <=> 10-Formyltetrahydrofolate. 5,10-Methenyltetrahydrofolate + H2O <=> 10-Formyltetrahydrofolate + H+ (R01655, EC 3.5.4.9). Catalysed by methylenetetrahydrofolate dehydrogenase (NADP+) / methenyltetrahydrofolate cyclohydrolase / formyltetrahydrofolate synthetase: pug; methylenetetrahydrofolate dehydrogenase(NAD+) / 5,10-methenyltetrahydrofolate cyclohydrolase: Nmdmc.
4. 10-Formyltetrahydrofolate <=> Tetrahydrofolate. Tetrahydrofolate + Formate + ATP <=> ADP + Orthophosphate + 10-Formyltetrahydrofolate (R00943, EC 6.3.4.3). Catalysed by methylenetetrahydrofolate dehydrogenase (NADP+) / methenyltetrahydrofolate cyclohydrolase / formyltetrahydrofolate synthetase: pug.

Methionine degradation (module M00035, complete in this genome)
1. L-Methionine => S-Adenosyl-L-methionine. Orthophosphate + Diphosphate + S-Adenosyl-L-methionine <=> ATP + L-Methionine + H2O (R00177, EC 2.5.1.6). Catalysed by S-adenosylmethionine synthetase: Sam-S (126929017).
2. S-Adenosyl-L-methionine => S-Adenosyl-L-homocysteine. S-Adenosyl-L-methionine + DNA cytosine <=> S-Adenosyl-L-homocysteine + 5-Methylcytosine in DNA (R04858, EC 2.1.1.37). Catalysed by DNA (cytosine-5)-methyltransferase 1: Dnmt1a (126916812), 126928902.
3. S-Adenosyl-L-homocysteine => L-Homocysteine. S-Adenosyl-L-homocysteine + H2O <=> Adenosine + L-Homocysteine (R00192, EC 3.13.2.1). Catalysed by adenosylhomocysteinase: Ahcy (126917138), 126919616.
4. L-Serine + L-Homocysteine => L-Cystathionine. L-Serine + L-Homocysteine <=> L-Cystathionine + H2O (R01290, EC 4.2.1.22). Catalysed by cystathionine beta-synthase: Cbs (126923221).

Further reactions
Sarcosine => Glycine. Sarcosine + Tetrahydrofolate + Electron-transferring flavoprotein <=> Glycine + 5,10-Methylenetetrahydrofolate + Reduced electron-transferring flavoprotein (R00611, EC 1.5.8.3). Catalysed by sarcosine dehydrogenase: 126916392.
L-Cystathionine => L-Cysteine. L-Cystathionine + H2O <=> L-Cysteine + Ammonia + 2-Oxobutanoate (R01001, EC 4.4.1.1). Catalysed by cystathionine gamma-lyase: Cth (126921436).
Betaine aldehyde => Betaine. Betaine aldehyde + NAD+ + H2O <=> Betaine + NADH + 2 H+ (R02565, EC 1.2.1.8). Catalysed by aldehyde dehydrogenase family 7 member A1: Aldh7A1 (126920435).
Betaine aldehyde => Betaine. Betaine aldehyde + NADP+ + H2O <=> Betaine + NADPH + 2 H+ (R02566, EC 1.2.1.8). Catalysed by aldehyde dehydrogenase family 7 member A1: Aldh7A1.
Tetrahydrofolate <=> 5,10-Methylenetetrahydrofolate. [Protein]-S8-aminomethyldihydrolipoyllysine + Tetrahydrofolate <=> Dihydrolipoylprotein + 5,10-Methylenetetrahydrofolate + Ammonia (R04125, EC 2.1.2.10). Catalysed by glycine cleavage system T protein (aminomethyltransferase): 126923192.
5,10-Methylenetetrahydrofolate <=> Dihydrofolate. dUMP + 5,10-Methylenetetrahydrofolate <=> Dihydrofolate + dTMP (R02101, EC 2.1.1.45). Catalysed by thymidylate synthase: Ts (126925786).
Dihydrofolate <=> Tetrahydrofolate. Tetrahydrofolate + NAD+ <=> Dihydrofolate + NADH + H+ (R00936, EC 1.5.1.3). Catalysed by dihydrofolate reductase: Dhfr (126922744).
Dihydrofolate <=> Tetrahydrofolate. Tetrahydrofolate + NADP+ <=> Dihydrofolate + NADPH + H+ (R00939, EC 1.5.1.3). Catalysed by dihydrofolate reductase: Dhfr.
5,10-Methenyltetrahydrofolate => Folinic acid. Folinic acid <=> 5,10-Methenyltetrahydrofolate + H2O (R02300, EC 2.1.2.10). Catalysed by glycine cleavage system T protein (aminomethyltransferase): 126923192.
Folinic acid => 5,10-Methenyltetrahydrofolate. ATP + Folinic acid + H+ <=> ADP + Orthophosphate + 5,10-Methenyltetrahydrofolate (R02301, EC 6.3.3.2). Catalysed by 5-formyltetrahydrofolate cyclo-ligase: Mthfs (126917609).
5,10-Methenyltetrahydrofolate => Tetrahydrofolate. 5'-Phosphoribosylglycinamide + 5,10-Methenyltetrahydrofolate + H2O <=> 5'-Phosphoribosyl-N-formylglycinamide + Tetrahydrofolate (R04326, EC 2.1.2.2). Catalysed by phosphoribosylamine--glycine ligase / phosphoribosylglycinamide formyltransferase / phosphoribosylformylglycinamidine cyclo-ligase: Gart (126916910).
10-Formyltetrahydrofolate => Tetrahydrofolate. 10-Formyltetrahydrofolate + NADP+ + H2O <=> Tetrahydrofolate + CO2 + NADPH + H+ (R00941, EC 1.5.1.6). Catalysed by formyltetrahydrofolate dehydrogenase: 126925740.
10-Formyltetrahydrofolate <=> Tetrahydrofolate. 10-Formyltetrahydrofolate + 5'-Phosphoribosylglycinamide <=> Tetrahydrofolate + 5'-Phosphoribosyl-N-formylglycinamide (R04325, EC 2.1.2.2). Catalysed by phosphoribosylamine--glycine ligase / phosphoribosylglycinamide formyltransferase / phosphoribosylformylglycinamidine cyclo-ligase: Gart.
10-Formyltetrahydrofolate <=> Tetrahydrofolate. 10-Formyltetrahydrofolate + 1-(5'-Phosphoribosyl)-5-amino-4-imidazolecarboxamide <=> Tetrahydrofolate + 1-(5'-Phosphoribosyl)-5-formamido-4-imidazolecarboxamide (R04560, EC 2.1.2.3). Catalysed by phosphoribosylaminoimidazolecarboxamide formyltransferase / IMP cyclohydrolase: 126920011.
Glycine + S-Adenosyl-L-methionine => Sarcosine + S-Adenosyl-L-homocysteine. S-Adenosyl-L-methionine + Glycine <=> S-Adenosyl-L-homocysteine + Sarcosine (R00367, EC 2.1.1.20). Catalysed by glycine N-methyltransferase: Gnmt (126917710).
L-Homocysteine => L-Methionine. S-Methyl-L-methionine + L-Homocysteine <=> 2 L-Methionine (R11063, EC 2.1.1.10). Catalysed by homocysteine S-methyltransferase: 126914723, 126914724.
Folate => Tetrahydrofolate. Tetrahydrofolate + 2 NAD+ <=> Folate + 2 NADH + 2 H+ (R00937, EC 1.5.1.3). Catalysed by dihydrofolate reductase: Dhfr.
Folate => Tetrahydrofolate. Tetrahydrofolate + 2 NADP+ <=> Folate + 2 NADPH + 2 H+ (R00940, EC 1.5.1.3). Catalysed by dihydrofolate reductase: Dhfr.
Folate <=> Dihydrofolate. Dihydrofolate + NAD+ <=> Folate + NADH + H+ (R02235, EC 1.5.1.3). Catalysed by dihydrofolate reductase: Dhfr.
Folate <=> Dihydrofolate. Dihydrofolate + NADP+ <=> Folate + NADPH + H+ (R02236, EC 1.5.1.3). Catalysed by dihydrofolate reductase: Dhfr.

Other genes on the map
126925476: glycine dehydrogenase (decarboxylating), mitochondrial isoform X1 [K00281; EC 1.4.4.2]
126921133: dihydrolipoyl dehydrogenase, mitochondrial [K00382; EC 1.8.1.4]
ppl (126921476): glycine cleavage system H protein, mitochondrial [K02437]

Modules complete in this genome
Methionine degradation (M00035)
C1-unit interconversion, eukaryotes (M00141)
Cysteine biosynthesis, homocysteine + serine => cysteine (M00338)
Glycine cleavage system (M00621)
